Organism: Homo sapiens
Evidence: text mining, prediction, high-throughput screens or automatic expansion of pathway diagrams; not curated as such by hand

Text-mined or predicted regulation:
ANXA6 (Annexin A6) acts on [this gene product] [Sparser; PMID 24211582]
PRDM14 (PR domain zinc finger protein 14) regulates transcription of [this gene product] [PAZAR, DoRothEA confidence D; PMID 20953172]
Transcription factors without a cited paper, each regulates transcription of [this gene product]: CTCF, EGR1, FOS, FOXA1, GATA2, GATA3, HNF4A, MITF, RUNX1, SOX2, STAT1, TFAP2C [PAZAR, DoRothEA confidence D]; CXXC4, HMGN3, ZNF740 [ReMap, DoRothEA confidence D]; ETS1 [ARACNe-GTEx, PAZAR, DoRothEA confidence D]; FOXP1 [HOCOMOCO, PAZAR, DoRothEA confidence C]; RAD21 [ENCODE-proximal]
Phosphorylation at Ser83 by ANXA6 [Sparser; PMID 24211582]

Target: TRIB2
Identifier: Q92519
Protein name: Tribbles homolog 2